Organism: Pistacia vera

Inferred computationally, by protein orthology, from the curated rice pathway; names of forms and residue numbers follow that pathway's proteins.

Steps, following the curated links (steps without a link are placed after those that make their inputs):

Reaction 1: dihydroxyacetone phosphate <=> D-glyceraldehyde 3-phosphate [plastid]
Inputs: DHAP
Outputs: GA3P
Compartment: plastid stroma
Catalyst: LOC116118172, triose-phosphate isomerase activity (EC 5.3.1.1)
Where:
  DHAP = glycerone phosphate(2-)
  GA3P = D-glyceraldehyde 3-phosphate(2-)
Leads to: step 2

Reaction 2: D-glyceraldehyde 3-phosphate + NADP+ + orthophosphate <=> 1,3-bisphospho-D-glycerate + NADPH + H+ [plastid]
Inputs: GA3P + NADP+ + Pi
Outputs: 1,3-Bisphospho-D-glycerate + NADPH + H+
Compartment: plastid stroma
Catalyst: GAPDH complex, glyceraldehyde-3-phosphate dehydrogenase (NADP+) (phosphorylating) activity (EC 1.2.1.13)
Where:
  1,3-Bisphospho-D-glycerate = 3-phosphonato-D-glyceroyl phosphate(4-)
  GAPDH complex = complex of 2 LOC116146945, 2 LOC116128630

Reaction 3: alpha-D-glucose + ATP => alpha-D-glucose 6-phosphate + ADP [plastid]
Inputs: Glc + ATP
Outputs: Glc6P + ADP
Compartment: plastid stroma
Catalyst: LOC116141851, hexokinase activity (EC 2.7.1.1)
Where:
  Glc = alpha-D-glucose
  Glc6P = alpha-D-glucose 6-phosphate(2-)

Participating genes (4): LOC116118172, LOC116128630, LOC116141851, LOC116146945

Pathway: Plastid glycolysis
Plant Reactome R-PVE-1119424; GO: glycolytic process (GO:0006096)

Part of: Carbohydrate metabolism